Organism: Cicer arietinum ICC4958
Source: Carietinum_icc4958Cyc enzyme list, placed on PMN pathways by enzyme name (computationally predicted pathway/genome database)

Steps:
1. malonyl-CoA + linoleoyl-CoA + H+ => (11Z,14Z)-3-oxoicosadienoyl-CoA + CO2 + coenzyme A (EC 2.3.1.199)
   no enzyme is linked to this step in the database
2. (11Z,14Z)-3-oxoicosadienoyl-CoA + NADPH + H+ => (3R)-hydroxy-(11Z,14Z)-icosa-11,14-dienoyl-CoA + NADP+ (EC 1.1.1.330)
   no enzyme is linked to this step in the database
3. (3R)-hydroxy-(11Z,14Z)-icosa-11,14-dienoyl-CoA => (2E, 11Z,14Z)-icosa-2,11,14-trienoyl-CoA + H2O (EC 4.2.1.134)
   no enzyme is linked to this step in the database
4. (2E, 11Z,14Z)-icosa-2,11,14-trienoyl-CoA + NADPH + H+ => (11Z,14Z)-icosa-11,14-dienoyl-CoA + NADP+ (EC 1.3.1.93)
   no enzyme is linked to this step in the database
5. (11Z,14Z)-icosa-11,14-dienoyl-CoA + a glycerolipid => a [glycerolipid]-(11Z,14Z)-icosa-11,14-dienoate + coenzyme A (EC 2.3.1)
   no enzyme is linked to this step in the database
6. a [glycerolipid]-(11Z,14Z)-icosa-11,14-dienoate + dioxygen + 2 ferrocytochrome b5 + 2 H+ => a [glycerolipid]-di-homo-γ-linolenate + 2 H2O + 2 ferricytochrome b5 (EC 1.14.19.4)
   enzyme: icosadienoyl-lipid 8-desaturase, encoded by Ca_09520, Ca_29681
7. a [glycerolipid]-di-homo-γ-linolenate + 2 ferrocytochrome b5 + dioxygen + 2 H+ => a [glycerolipid]-arachidonate + 2 ferricytochrome b5 + 2 H2O (EC 1.14.19.30)
   no enzyme is linked to this step in the database

Genes (2): Ca_09520, Ca_29681

The pathway described above is: arachidonate biosynthesis IV (8-detaturase, lower eukaryotes)

Identifier: PWY-7601
Pathway class: Arachidonate Biosynthesis
Evidence in the reference record: computational

Summary (from the reference record of this pathway):
Summary from MetaCyc:

General Background

Long-chain polyunsaturated fatty acids (PUFAs) are fatty acid that have 13 or more carbon atoms and contain more than one double bond in their backbone. Mammals require PUFAs, and most can convert certain PUFAs to other forms, but all mammals depend on certain PUFAs in their diet. Those are called essential fatty acids, and are classified as either ω3 or ω6 fatty acids, depending on the distance of the last double bond from the end of the molecule.

PUFAs are not commonly found in higher plants, which typically produce saturated and mono-unsaturated long chain fatty acids as common constituents of their lipids. They are produced by many algae, lower ukaryotes, mosses and ferns, where they are found in all major glycerol lipids and represent major constituents of membranes [PMID 16728405]. They are also produced by some marine bacteria that are adapted to cold temperatures and high pressure.

Arachidonate (arachidonic acid) is a polyunsaturated ω-6 fatty acid with a 20-carbon chain and four cis-double bonds. It is produced de novo at high levels by mosses, by some lower eukaryotes (e.g. Euglena), and by some marine bacteria adapted to low temperatures and high pressures.

About this Pathway

The most common arachidonate synthesis pathway is the 6-desaturase/Δ6-elongase pathway, in which linoleate is first desaturated by a 6-desaturase to yield γ-linolenate, followed by a Δ6-elongation to produce di-homo-γ-linolenate and a second desaturation by a 5-desaturase to form arachidonate (see for example arachidonate biosynthesis I (6-desaturase, lower eukaryotes)). However, some of the organisms that produce arachidonate lack a 6-desaturase and utilize an alternative pathway that includes a Δ9 elongase and an 8-desaturase, as described in this pathway [PMID 10328826].

The Δ8 pathway has been described in the ciliated protozoan Tetrahymena pyriformis [PMID 5961271], in the soil amoebae Acanthamoeba sp. [PMID 4309952], in euglenoid species [PMID 14216427] and in the microalga Rebecca salina [PMID 17291553]. Interestingly, it has also been described in rat and human testis ([PMID 588579, 459715], but not in healthy breast tissue or brain.

See also icosapentaenoate biosynthesis V (8-desaturase, lower eukaryotes).
